Pathway: Porphyrin metabolism - Paenibacillus donghaensis
KEGG pathway pdh00860
Organism: Paenibacillus donghaensis (Prokaryotes > Bacteria > Bacilli > Paenibacillus)
Genes are placed on KEGG's reference pathway by orthology. The organism may not use every step.
Class: Metabolism > Metabolism of cofactors and vitamins

Porphyrins are a group of chemical compounds with the backbone ring structure consisting of four linked pyrrole units. Metal complexes of porphyrins, as well as those of corrinoids with the one-carbon shorter ring structure, play important biological roles. They include iron-containing heme, magnesium-containing chlorophyll, nickel-containing coenzyme F430 and cobalt-containing cobamide (such as vitamin B12 coenzyme) as shown in this map.

## Cobalamin biosynthesis, cobyrinate a,c-diamide => cobalamin (module M00122, complete in this genome)
Step 1: Cob(II)yrinate a,c diamide => Adenosyl cobyrinate a,c diamide. 2 ATP + 2 Cob(II)yrinate a,c diamide + [Reduced NADPH---hemoprotein reductase] <=> 2 Triphosphate + 2 Adenosyl cobyrinate a,c diamide + [Oxidized NADPH---hemoprotein reductase] (R12184, EC 2.5.1.17). Catalysed by cob(I)alamin adenosyltransferase: B9T62_03865.
Step 2: Adenosyl cobyrinate a,c diamide => Adenosyl cobyrinate hexaamide. Adenosyl cobyrinate a,c diamide + 4 L-Glutamine + 4 ATP + 4 H2O <=> Adenosyl cobyrinate hexaamide + 4 L-Glutamate + 4 Orthophosphate + 4 ADP (R05225, EC 6.3.5.10). Catalysed by adenosylcobyric acid synthase: B9T62_01515.
Step 3: Adenosyl cobyrinate hexaamide => Adenosyl cobinamide. ATP + Adenosyl cobyrinate hexaamide + (R)-1-Aminopropan-2-ol <=> ADP + Orthophosphate + Adenosyl cobinamide (R07302, EC 6.3.1.10). Catalysed by adenosylcobinamide-phosphate synthase: cobD (B9T62_01475).
Step 4: Adenosyl cobinamide => Adenosyl cobinamide phosphate. Adenosyl cobinamide + ATP <=> Adenosyl cobinamide phosphate + ADP (R05221, EC 2.7.1.156). Catalysed by adenosylcobinamide kinase / adenosylcobinamide-phosphate guanylyltransferase: B9T62_01505. Alternatively: Adenosyl cobinamide + GTP <=> Adenosyl cobinamide phosphate + GDP (R06558, EC 2.7.1.156). Catalysed by adenosylcobinamide kinase / adenosylcobinamide-phosphate guanylyltransferase: B9T62_01505.
  Alternative to steps 3-4: Adenosyl cobyrinate hexaamide => Adenosyl cobinamide phosphate. Adenosyl cobyrinate hexaamide + D-1-Aminopropan-2-ol O-phosphate + ATP <=> Adenosyl cobinamide phosphate + ADP + Orthophosphate (R06529, EC 6.3.1.10). Catalysed by adenosylcobinamide-phosphate synthase: cobD.
Step 5: Adenosyl cobinamide phosphate => Adenosine-GDP-cobinamide. Adenosyl cobinamide phosphate + GTP <=> Adenosine-GDP-cobinamide + Diphosphate (R05222, EC 2.7.7.62). Catalysed by adenosylcobinamide kinase / adenosylcobinamide-phosphate guanylyltransferase: B9T62_01505.
Step 6: New starting compound: Dimethylbenzimidazole => N1-(5-Phospho-alpha-D-ribosyl)-5,6-dimethylbenzimidazole. Nicotinate D-ribonucleotide + Dimethylbenzimidazole <=> Nicotinate + N1-(5-Phospho-alpha-D-ribosyl)-5,6-dimethylbenzimidazole + H+ (R04148, EC 2.4.2.21). Catalysed by nicotinate-nucleotide--dimethylbenzimidazole phosphoribosyltransferase: cobT (B9T62_01500).
Step 7: N1-(5-Phospho-alpha-D-ribosyl)-5,6-dimethylbenzimidazole => alpha-Ribazole. N1-(5-Phospho-alpha-D-ribosyl)-5,6-dimethylbenzimidazole + H2O <=> alpha-Ribazole + Orthophosphate (R04594, EC 3.1.3.73). Catalysed by alpha-ribazole phosphatase: B9T62_01480, B9T62_37350.
Step 8: Adenosine-GDP-cobinamide + alpha-Ribazole => Cobamide coenzyme. Cobamide coenzyme + GMP <=> Adenosine-GDP-cobinamide + alpha-Ribazole (R05223, EC 2.7.8.26). Catalysed by adenosylcobinamide-GDP ribazoletransferase: cobS (B9T62_01510).

## Cobalamin biosynthesis, anaerobic, uroporphyrinogen III => sirohydrochlorin => cobyrinate a,c-diamide (module M00924, partly present)
Step 1: Uroporphyrinogen III => Precorrin 2. 2 S-Adenosyl-L-methionine + Uroporphyrinogen III <=> 2 S-Adenosyl-L-homocysteine + Precorrin 2 (R03194, EC 2.1.1.107). Catalysed by uroporphyrin-III C-methyltransferase: cobA (B9T62_11020); uroporphyrinogen III methyltransferase / synthase: cobA (B9T62_25180).
Step 2: Precorrin 2 => Sirohydrochlorin. Precorrin 2 + NAD+ <=> Sirohydrochlorin + NADH + H+ (R03947, EC 1.3.1.76). Catalysed by precorrin-2 dehydrogenase: B9T62_25190.
Step 3: Sirohydrochlorin => Cobalt-sirohydrochlorin. Sirohydrochlorin + Cobalt ion <=> Cobalt-sirohydrochlorin + 2 H+ (R05807, EC 4.99.1.3). Catalysed by sirohydrochlorin cobaltochelatase: B9T62_04030, B9T62_35730.
Step 4: Cobalt-sirohydrochlorin => Cobalt-factor III. Cobalt-sirohydrochlorin + S-Adenosyl-L-methionine <=> Cobalt-factor III + S-Adenosyl-L-homocysteine (R05808, EC 2.1.1.151). Catalysed by precorrin-2/cobalt-factor-2 C20-methyltransferase: cobI (B9T62_04060).
Step 5: Cobalt-factor III => Cobalt-precorrin 4. Reaction R11580. No gene is listed for this step.
Step 6: Cobalt-precorrin 4 => Cobalt-precorrin 5A. Cobalt-precorrin 4 + S-Adenosyl-L-methionine <=> Cobalt-precorrin 5A + S-Adenosyl-L-homocysteine (R05810, EC 2.1.1.271). Catalysed by precorrin-4/cobalt-precorrin-4 C11-methyltransferase: cobM (B9T62_04065).
Step 7: Cobalt-precorrin 5A => Cobalt-precorrin 5B. Cobalt-precorrin 5A + H2O <=> Cobalt-precorrin 5B + Acetaldehyde (R07772, EC 3.7.1.12). Catalysed by cobalt-precorrin 5A hydrolase: B9T62_04070.
Step 8: Cobalt-precorrin 5B => Cobalt-precorrin 6. Cobalt-precorrin 5B + S-Adenosyl-L-methionine <=> Cobalt-precorrin 6 + S-Adenosyl-L-homocysteine (R07773, EC 2.1.1.195). Catalysed by cobalt-precorrin-5B (C1)-methyltransferase: B9T62_04045.
Step 9: Cobalt-precorrin 6 => Cobalt-dihydro-precorrin 6. Cobalt-precorrin 6 + NADH + H+ <=> Cobalt-dihydro-precorrin 6 + NAD+ (R05812, EC 1.3.1.106). Catalysed by precorrin-6A/cobalt-precorrin-6A reductase: cobK (B9T62_04035).
Step 10: Cobalt-dihydro-precorrin 6 => Cobalt-precorrin 7. Cobalt-dihydro-precorrin 6 + S-Adenosyl-L-methionine <=> Cobalt-precorrin 7 + S-Adenosyl-L-homocysteine + CO2 (R07774, EC 2.1.1.196). Catalysed by precorrin-6B C5,15-methyltransferase / cobalt-precorrin-6B C5,C15-methyltransferase: B9T62_04050.
Step 11: Cobalt-precorrin 7 => Cobalt-precorrin 8. Cobalt-precorrin 7 + S-Adenosyl-L-methionine <=> Cobalt-precorrin 8 + S-Adenosyl-L-homocysteine (R07775, EC 2.1.1.289). Catalysed by precorrin-6B C5,15-methyltransferase / cobalt-precorrin-6B C5,C15-methyltransferase: B9T62_04050.
Step 12: Cobalt-precorrin 8 <=> Cobyrinate (R05814, EC 5.4.99.60). Catalysed by precorrin-8X/cobalt-precorrin-8 methylmutase: B9T62_04040.
Step 13: Cobyrinate => Cob(II)yrinate a,c diamide. Cobyrinate + 2 L-Glutamine + 2 ATP + 2 H2O <=> Cob(II)yrinate a,c diamide + 2 L-Glutamate + 2 ADP + 2 Orthophosphate (R05815, EC 6.3.5.11). Catalysed by cobyrinic acid a,c-diamide synthase: B9T62_04075.

## Heme biosynthesis, plants and bacteria, glutamate => heme (module M00121, partly present)
Step 1: L-Glutamate => L-Glutamyl-tRNA(Glu). Reaction R05578. No gene is listed for this step.
Step 2: L-Glutamyl-tRNA(Glu) => (S)-4-Amino-5-oxopentanoate. L-Glutamyl-tRNA(Glu) + NADPH + H+ <=> (S)-4-Amino-5-oxopentanoate + tRNA(Glu) + NADP+ (R04109, EC 1.2.1.70). Catalysed by glutamyl-tRNA reductase: B9T62_25200.
Step 3: (S)-4-Amino-5-oxopentanoate => 5-Aminolevulinate. 5-Aminolevulinate <=> (S)-4-Amino-5-oxopentanoate (R02272, EC 5.4.3.8). Catalysed by glutamate-1-semialdehyde 2,1-aminomutase: hemL (B9T62_25170), B9T62_35380.
Step 4: 5-Aminolevulinate => Porphobilinogen. 2 5-Aminolevulinate <=> Porphobilinogen + 2 H2O (R00036, EC 4.2.1.24). Catalysed by porphobilinogen synthase: B9T62_25175.
Step 5: Porphobilinogen => Hydroxymethylbilane. Reaction R00084. No gene is listed for this step.
Step 6: Hydroxymethylbilane => Uroporphyrinogen III. Hydroxymethylbilane <=> Uroporphyrinogen III + H2O (R03165, EC 4.2.1.75). Catalysed by uroporphyrinogen-III synthase: B9T62_29835; uroporphyrinogen III methyltransferase / synthase: cobA.
Step 7: Uroporphyrinogen III => Coproporphyrinogen III. Uroporphyrinogen III <=> Coproporphyrinogen III + 4 CO2 (R03197, EC 4.1.1.37). Catalysed by uroporphyrinogen decarboxylase: B9T62_07395, B9T62_17765.
Step 8: Coproporphyrinogen III => Protoporphyrinogen IX. Coproporphyrinogen III + 2 S-Adenosyl-L-methionine <=> Protoporphyrinogen IX + 2 CO2 + 2 L-Methionine + 2 5'-Deoxyadenosine (R06895, EC 1.3.98.3). Catalysed by oxygen-independent coproporphyrinogen III oxidase: B9T62_00240.
Step 9: Protoporphyrinogen IX => Protoporphyrin. Protoporphyrinogen IX + 3 Oxygen <=> Protoporphyrin + 3 Hydrogen peroxide (R03222, EC 1.3.3.4). Catalysed by protoporphyrinogen/coproporphyrinogen III oxidase: hemG (B9T62_07405).
Step 10: Protoporphyrin => Heme. Protoporphyrin + Fe2+ <=> Heme + 2 H+ (R00310, EC 4.98.1.1). Catalysed by protoporphyrin/coproporphyrin ferrochelatase: B9T62_07400, B9T62_02055.

## Heme biosynthesis, bacteria, glutamyl-tRNA => coproporphyrin III => heme (module M00926, partly present)
Step 1: L-Glutamyl-tRNA(Glu) => (S)-4-Amino-5-oxopentanoate. Reaction R04109 (B9T62_25200), as in step 2 of module M00121.
Step 2: (S)-4-Amino-5-oxopentanoate => 5-Aminolevulinate. Reaction R02272 (hemL, B9T62_35380), as in step 3 of module M00121.
Step 3: 5-Aminolevulinate => Porphobilinogen. Reaction R00036 (B9T62_25175), as in step 4 of module M00121.
Step 4: Porphobilinogen => Hydroxymethylbilane. Reaction R00084. No gene is listed for this step.
Step 5: Hydroxymethylbilane => Uroporphyrinogen III. Reaction R03165 (B9T62_29835, cobA), as in step 6 of module M00121.
Step 6: Uroporphyrinogen III => Coproporphyrinogen III. Reaction R03197 (B9T62_07395, B9T62_17765), as in step 7 of module M00121.
Step 7: Coproporphyrinogen III => Coproporphyrin III. Coproporphyrinogen III + 3 Oxygen <=> Coproporphyrin III + 3 Hydrogen peroxide (R04178, EC 1.3.3.15). Catalysed by protoporphyrinogen/coproporphyrinogen III oxidase: hemG.
Step 8: Coproporphyrin III => Fe-coproporphyrin III. Fe-coproporphyrin III + 2 H+ <=> Coproporphyrin III + Fe2+ (R11329, EC 4.99.1.9). Catalysed by protoporphyrin/coproporphyrin ferrochelatase: B9T62_07400, B9T62_02055.
Step 9: Fe-coproporphyrin III => Heme. Fe-coproporphyrin III + 2 Hydrogen peroxide <=> Heme + 2 CO2 + 4 H2O (R11522, EC 1.3.98.5). Catalysed by hydrogen peroxide-dependent heme synthase: B9T62_26180.

## Cobalamin biosynthesis, aerobic, uroporphyrinogen III => precorrin 2 => cobyrinate a,c-diamide (module M00925, partly present)
Step 1: Uroporphyrinogen III => Precorrin 2. Reaction R03194 (cobA), as in step 1 of module M00924.
Step 2: Precorrin 2 => Precorrin 3A. S-Adenosyl-L-methionine + Precorrin 2 <=> S-Adenosyl-L-homocysteine + Precorrin 3A + H+ (R03948, EC 2.1.1.130). Catalysed by precorrin-2/cobalt-factor-2 C20-methyltransferase: cobI.
Step 3: Precorrin 3A => Precorrin 3B. Reaction R05217. No gene is listed for this step.
Step 4: Precorrin 3B => Precorrin 4. Reaction R05180. No gene is listed for this step.
Step 5: Precorrin 4 => Precorrin 5. S-Adenosyl-L-methionine + Precorrin 4 <=> S-Adenosyl-L-homocysteine + Precorrin 5 (R05181, EC 2.1.1.133). Catalysed by precorrin-4/cobalt-precorrin-4 C11-methyltransferase: cobM.
Step 6: Precorrin 5 => Precorrin 6X. Reaction R05219. No gene is listed for this step.
Step 7: Precorrin 6X => Precorrin 6Y. Precorrin 6Y + NADP+ <=> Precorrin 6X + NADPH + H+ (R05150, EC 1.3.1.54). Catalysed by precorrin-6A/cobalt-precorrin-6A reductase: cobK.
Step 8: Precorrin 6Y => Precorrin 8X. 2 S-Adenosyl-L-methionine + Precorrin 6Y <=> 2 S-Adenosyl-L-homocysteine + Precorrin 8X + CO2 (R05149, EC 2.1.1.132). Catalysed by precorrin-6B C5,15-methyltransferase / cobalt-precorrin-6B C5,C15-methyltransferase: B9T62_04050.
Step 9: Precorrin 8X <=> Hydrogenobyrinate (R05177, EC 5.4.99.61). Catalysed by precorrin-8X/cobalt-precorrin-8 methylmutase: B9T62_04040.
Step 10: Hydrogenobyrinate => Hydrogenobyrinate a,c diamide. Hydrogenobyrinate + 2 L-Glutamine + 2 ATP + 2 H2O <=> Hydrogenobyrinate a,c diamide + 2 Orthophosphate + 2 L-Glutamate + 2 ADP (R05224, EC 6.3.5.9). Catalysed by cobyrinic acid a,c-diamide synthase: B9T62_04075.
Step 11: Hydrogenobyrinate a,c diamide => Cob(II)yrinate a,c diamide. Reaction R05227. No gene is listed for this step.

## Further reactions
  Cob(I)yrinate a,c diamide => Adenosyl cobyrinate a,c diamide. Cob(I)yrinate a,c diamide + ATP <=> Adenosyl cobyrinate a,c diamide + Triphosphate (R05220, EC 2.5.1.17). Catalysed by cob(I)alamin adenosyltransferase: B9T62_03865.
  Uroporphyrinogen I => Coproporphyrinogen I. Uroporphyrinogen I <=> Coproporphyrinogen I + 4 CO2 (R04972, EC 4.1.1.37). Catalysed by uroporphyrinogen decarboxylase: B9T62_07395, B9T62_17765.
  Bilirubin beta-diglucuronide => D-Urobilinogen. Bilirubin beta-diglucuronide + 2 H2O + 3 Reduced acceptor <=> D-Urobilinogen + 2 D-Glucuronate + 3 Acceptor (R04979, EC 3.2.1.31). Catalysed by beta-glucuronidase: B9T62_13000, B9T62_19875.
  Heme => Heme O. Heme + H2O + trans,trans-Farnesyl diphosphate <=> Heme O + Diphosphate (R07411, EC 2.5.1.141). Catalysed by heme o synthase: B9T62_26350.
  Heme O => Heme A. Heme O + H2O + 2 Acceptor <=> Heme A + 2 Reduced acceptor (R07412, EC 1.17.99.9). Catalysed by heme a synthase: B9T62_26285.
  Adenosyl cobinamide => Adenosyl cobyrinate hexaamide. Adenosyl cobyrinate hexaamide + (R)-1-Aminopropan-2-ol <=> Adenosyl cobinamide + H2O (R05226, EC 3.5.1.90). Catalysed by adenosylcobinamide hydrolase: B9T62_01465.
  Cob(I)alamin => Cobamide coenzyme. ATP + Cob(I)alamin <=> Triphosphate + Cobamide coenzyme (R01492, EC 2.5.1.17). Catalysed by cob(I)alamin adenosyltransferase: B9T62_03865.
  L-Threonine O-3-phosphate => D-1-Aminopropan-2-ol O-phosphate. L-Threonine O-3-phosphate <=> D-1-Aminopropan-2-ol O-phosphate + CO2 (R06530, EC 4.1.1.81). Catalysed by threonine-phosphate decarboxylase: B9T62_01455.
  Cobinamide => Adenosyl cobinamide. ATP + Cobinamide <=> Triphosphate + Adenosyl cobinamide (R07268, EC 2.5.1.17). Catalysed by cob(I)alamin adenosyltransferase: B9T62_03865.

## Modules complete in this genome
  Cobalamin biosynthesis, cobyrinate a,c-diamide => cobalamin (M00122)
